Organism: Amborella trichopoda
Source: MapMan bin assignment (PLAZA 5.0)

Genes assigned to this bin (1):
- ATR1155G038

MapMan bin: Vesicle trafficking > endocytic trafficking > ESCRT-mediated sorting > ESCRT-III complex > associated component FREE1
Identifier: 22.4.1.3.7
Parent bin: Vesicle trafficking > endocytic trafficking > ESCRT-mediated sorting > ESCRT-III complex
